Organism: Rothia kristinae. Proteins placed by automatic annotation (unreviewed entries).

Sub-pathway: dUMP from dCTP
Step 1 of 1: dCTP deaminase (dUMP-forming) (EC 3.5.4.30). Genes: dcd (AN277_0207720, A0A199NSJ5)
  dCTP + 2 H2O = dUMP + NH4(+) + diphosphate [RHEA:19205]

Sub-pathway: dUMP from dCTP (dUTP route)
Step 2 of 2: dUTP diphosphatase (EC 3.6.1.23). Genes: dut (AN277_0204985, A0A199NU89)
  dUTP + H2O = dUMP + diphosphate + H(+) [RHEA:10248]

Pathway: dUMP biosynthesis (pyrimidine metabolism) in Rothia kristinae.
